One subsystem of AGORA2 Paeniclostridium sordellii CBA7122, a genome-scale metabolic model of Paeniclostridium sordellii CBA7122, version 2.01: 12 reactions and 14 genes.
Reactions are grouped by the subsystem they have in other AGORA2 strains.

1. Adenosylhomocysteinase, EC 3.3.1.1
   S-Adenosyl-L-homocysteine + H2O <-> Adenosine + L-homocysteine  (cytoplasm)
   Genes: Paeniclostridium_sordellii_CBA7122__.RAST.CDS.734
   MetaNetX MNXR578

2. 5-MethyltetrahydrofolateL-homocysteine S-methyltransferase, EC 2.1.1.13
   5-Methyltetrahydrofolate + L-homocysteine <-> H+ + L-methionine + 5,6,7,8-Tetrahydrofolate  (cytoplasm)
   Genes: Paeniclostridium_sordellii_CBA7122__.RAST.CDS.1736
   MetaNetX MNXR3495

3. Methionine Adenosyltransferase, EC 2.5.1.6
   ATP + H2O + L-methionine -> S-Adenosyl-L-methionine + phosphate + Diphosphate  (cytoplasm)
   Genes: Paeniclostridium_sordellii_CBA7122__.RAST.CDS.3266 or Paeniclostridium_sordellii_CBA7122__.RAST.CDS.810
   Rhea 21083; KEGG R00177; MetaNetX MNXR101407

4. methionine g lyase, EC 4.4.1.11
   H2O + L-methionine -> 2-Oxobutanoate + Methanethiol + Ammonium  (cytoplasm)
   MetaNetX MNXR83302

5. L-methionine-S-oxide reductase, reversible, EC 1.8.4.13, 1.8.4.14
   L-Methionine Sulfoxide + Reduced thioredoxin <-> H2O + L-methionine + Oxidized thioredoxin  (cytoplasm)
   Genes: Paeniclostridium_sordellii_CBA7122__.RAST.CDS.3182
   MetaNetX MNXR83306

6. cysteine synthase (Thiosulfate), EC 2.5.1.47
   O-Acetyl-L-serine + Reduced thioredoxin + thiosulfate(2-) <-> Acetate + L-cysteine + H+ + Sulfite + Oxidized thioredoxin  (cytoplasm)
   Genes: Paeniclostridium_sordellii_CBA7122__.RAST.CDS.1543
   MetaNetX MNXR82091

7. Cysteine Desulfhydrase, EC 4.4.1.1
   L-cysteine + H2O -> Hydrogen sulfide + Ammonium + Pyruvate  (cytoplasm)
   Genes: Paeniclostridium_sordellii_CBA7122__.RAST.CDS.2086
   MetaNetX MNXR82085

8. cysteine synthase, EC 2.5.1.47
   O-Acetyl-L-serine + Hydrogen sulfide -> Acetate + L-cysteine + H+  (cytoplasm)
   Genes: Paeniclostridium_sordellii_CBA7122__.RAST.CDS.1543
   MetaNetX MNXR30965

9. S-adenosylhomocysteine nucleosidase reversible, EC 3.2.2.9
   S-Adenosyl-L-homocysteine + H2O <-> Adenine + S-Ribosyl-L-homocysteine  (cytoplasm)
   Genes: (Paeniclostridium_sordellii_CBA7122__.RAST.CDS.1021 or Paeniclostridium_sordellii_CBA7122__.RAST.CDS.2875 or Paeniclostridium_sordellii_CBA7122__.RAST.CDS.865 or Paeniclostridium_sordellii_CBA7122__.RAST.CDS.1138) and (Paeniclostridium_sordellii_CBA7122__.RAST.CDS.865 or Paeniclostridium_sordellii_CBA7122__.RAST.CDS.2875 or Paeniclostridium_sordellii_CBA7122__.RAST.CDS.1021 or Paeniclostridium_sordellii_CBA7122__.RAST.CDS.1138)
   MetaNetX MNXR579

10. cystathionine b-lyase, EC 4.4.1.8
   L-cystathionine + H2O -> L-homocysteine + Ammonium + Pyruvate  (cytoplasm)
   Genes: Paeniclostridium_sordellii_CBA7122__.RAST.CDS.2086
   MetaNetX MNXR93712

11. Serine acetyltransferase (EC 2.3.1.30)
   Acetyl-CoA + L-serine -> O-Acetyl-L-serine + CoA  (cytoplasm)
   Genes: Paeniclostridium_sordellii_CBA7122__.RAST.CDS.1544
   MetaNetX MNXR4808

12. L-Serine Ammonia-Lyase Ec:4.3.1.17
   L-serine -> Ammonium + Pyruvate  (cytoplasm)
   Genes: Paeniclostridium_sordellii_CBA7122__.RAST.CDS.550 and Paeniclostridium_sordellii_CBA7122__.RAST.CDS.549
   MetaNetX MNXR84190

Genes: Paeniclostridium_sordellii_CBA7122__.RAST.CDS.734, Paeniclostridium_sordellii_CBA7122__.RAST.CDS.1021, Paeniclostridium_sordellii_CBA7122__.RAST.CDS.2875, Paeniclostridium_sordellii_CBA7122__.RAST.CDS.865, Paeniclostridium_sordellii_CBA7122__.RAST.CDS.1138, Paeniclostridium_sordellii_CBA7122__.RAST.CDS.2086, Paeniclostridium_sordellii_CBA7122__.RAST.CDS.1543, Paeniclostridium_sordellii_CBA7122__.RAST.CDS.3266, Paeniclostridium_sordellii_CBA7122__.RAST.CDS.810, Paeniclostridium_sordellii_CBA7122__.RAST.CDS.3182, Paeniclostridium_sordellii_CBA7122__.RAST.CDS.1736, Paeniclostridium_sordellii_CBA7122__.RAST.CDS.1544, Paeniclostridium_sordellii_CBA7122__.RAST.CDS.550, Paeniclostridium_sordellii_CBA7122__.RAST.CDS.549

Subsystem: Methionine and cysteine metabolism